Organism: Ophiophagus hannah. Proteins placed by automatic annotation (unreviewed entries).

Member: deoxyhypusine monooxygenase (EC 1.14.99.29). Genes: DOHH (L345_08362, V8NUC5)
  [eIF5A protein]-deoxyhypusine + AH2 + O2 = [eIF5A protein]-hypusine + A + H2O [RHEA:14101]

Pathway: eIF5A hypusination (protein modification) in Ophiophagus hannah.
